Clusters of the STRING functional association network
Organism: Bacteroides caccae

Mixed, incl. ParB/Sulfiredoxin domain, and Phosphoadenosine phosphosulphate reductase: CUP25520.1, CUP25560.1, CUP25604.1, CUP25650.1, CUP25685.1
Mixed, incl. Peptidase M23, and Polyvalent protein, metallopeptidase domain: CUO82593.1, CUO82708.1, CUP43405.1, CUP43516.1, CUP43647.1, CUP95025.1, CUP95491.1, CUP95527.1, traC_3, CUP97038.1, CUP97075.1, lytG_2, CUP97152.1, CUP97186.1, CUP97218.1, CUP97248.1, CUP97278.1, CUP97308.1, CUP97336.1, CUP97371.1, CUP97391.1, CUP97434.1, CUP97472.1, CUP97506.1, spoIIQ, CUP97571.1, CUP97600.1, CUP97627.1, CUP97651.1, CUP97685.1, ycnE, CUQ20714.1, CUQ20736.1, CUQ20755.1, CUQ20778.1, CUQ20803.1, CUQ20822.1, CUQ20844.1, CUQ20866.1, CUQ20889.1, CUQ20909.1, CUQ20931.1, CUQ20949.1, mutS_4, lytG_3, CUQ21018.1, CUQ21041.1, traC_4, CUQ21370.1, CUQ21393.1
Mostly uncharacterized, incl. Peptidase M23, and Plasmid recombination enzyme: CUO82593.1, CUO82708.1, CUP43405.1, CUP43516.1, CUP43647.1, CUP95025.1, CUP95491.1, CUP95527.1, ycnE, CUQ20714.1, CUQ20736.1, CUQ20755.1, CUQ20778.1, CUQ20803.1, CUQ20822.1, CUQ20844.1, CUQ20866.1, CUQ20889.1, CUQ20909.1, CUQ20931.1, CUQ20949.1, mutS_4, lytG_3, CUQ21018.1, CUQ21041.1, traC_4, CUQ21370.1, CUQ21393.1
Mixed, incl. Plasmid recombination enzyme, and Peptidase M23: CUO82593.1, CUO82708.1, CUP43405.1, CUP43516.1, CUP43647.1, CUP95025.1, CUP95491.1, CUP95527.1, CUQ20822.1, CUQ20909.1, mutS_4, lytG_3, CUQ21370.1, CUQ21393.1
Mixed, incl. MutS domain I, and Bacterial PH domain: CUP95025.1, CUQ20822.1, CUQ20909.1, mutS_4, lytG_3, CUQ21370.1, CUQ21393.1
Mixed, incl. Domain of unknown function (DUF4134), and Type IV secretion system protein TraG/VirD4: CUO82593.1, CUO82708.1, CUP43405.1, CUP43516.1, CUP43647.1
Mixed, incl. Exodeoxyribonuclease V complex, and Polyvalent protein, metallopeptidase domain: CUQ20736.1, CUQ20755.1, CUQ20778.1, CUQ20803.1, CUQ20844.1, CUQ20866.1, CUQ20889.1, CUQ20931.1, CUQ20949.1, CUQ21018.1, CUQ21041.1, traC_4
Uncharacterized: CUQ20844.1, CUQ20866.1, CUQ20889.1, CUQ20931.1, CUQ20949.1, CUQ21018.1
Mixed, incl. Peptidase M23, and Polyvalent protein, metallopeptidase domain: traC_3, CUP97038.1, CUP97075.1, lytG_2, CUP97152.1, CUP97186.1, CUP97218.1, CUP97248.1, CUP97278.1, CUP97308.1, CUP97336.1, CUP97371.1, CUP97391.1, CUP97434.1, CUP97472.1, CUP97506.1, spoIIQ, CUP97571.1, CUP97600.1, CUP97627.1, CUP97651.1, CUP97685.1
Mixed, incl. Polyvalent protein, metallopeptidase domain, and Exodeoxyribonuclease V complex: traC_3, CUP97038.1, CUP97075.1, lytG_2, CUP97152.1, CUP97186.1, CUP97218.1, CUP97248.1, CUP97278.1, CUP97308.1, CUP97336.1, CUP97371.1, CUP97391.1, CUP97434.1, CUP97472.1, CUP97506.1
Mixed, incl. Bacterial PH domain, and Toprim-like: CUP97248.1, CUP97278.1, CUP97308.1, CUP97336.1, CUP97371.1
Peptidase M23, and DNA mismatch repair protein MutS, N-terminal: CUP97075.1, lytG_2, CUP97152.1, CUP97186.1, CUP97218.1
Mostly uncharacterized, incl. Sulfate reduction, and AAA domain: CUQ24594.1, CUQ24617.1, CUQ24642.1, CUQ24664.1, CUQ24682.1, CUQ24706.1, CUQ24730.1, CUQ24753.1, CUQ24783.1, CUQ24807.1, CUQ24832.1, CUQ24855.1, CUQ24874.1, CUQ24890.1, traN-2, CUQ24933.1, traM-2, CUQ24979.1, traK-2, CUQ25024.1
Mixed, incl. Lysozyme domain superfamily, and Type IV secretion system protein TraG/VirD4: CUQ24832.1, CUQ24855.1, CUQ24874.1, CUQ24890.1, traN-2, CUQ24933.1, traM-2, CUQ24979.1, traK-2, CUQ25024.1
Mixed, incl. Type IV secretion system protein TraG/VirD4, and Conjugative transposon, TraK: CUQ24855.1, traN-2, traM-2, CUQ24979.1, traK-2
Mixed, incl. Sulfate reduction, and AAA domain: CUQ24594.1, CUQ24617.1, CUQ24642.1, CUQ24664.1, CUQ24682.1, CUQ24706.1, CUQ24730.1, CUQ24753.1, CUQ24783.1, CUQ24807.1
Sulfate reduction, and PLD-like domain: CUQ24682.1, CUQ24706.1, CUQ24730.1, CUQ24753.1, CUQ24783.1
DNA excision, and DNA helicase complex: uvrC, ruvB, ligA, uvrA2, ruvC, uvrB, uvrA, ruvA
Mixed, incl. RNA polymerase, alpha subunit, C-terminal, and Domain of unknown function (DUF4134): CUP43057.1, CUP43099.1, CUP43142.1, rpoA_1, CUP43218.1, CUP43257.1
Mostly uncharacterized, incl. DNA topological change, and Peptidase M56: CUO67027.1, CUO69664.1, CUP09510.1, mecI_1, blaR1, CUP34996.1, CUP36923.1, CUP40704.1, CUP41767.1, CUP47070.1, CUP48559.1, CUP48598.1, mecI_2, CUP48674.1, CUP61991.1, CUP62026.1, imd, suhB, vspIM, CUP68529.1, CUP70001.1, CUP70034.1, exc_2, CUP70096.1, CUP70141.1, CUP70177.1, CUP70208.1, CUP70237.1, CUP70276.1, CUP88081.1, CUP88111.1, CUP93980.1, pgsA1, CUP94038.1, pgpA, ino1, CUP94146.1, zraS_2, zraR_5, CUP96710.1, CUP98234.1, CUQ02927.1, CUQ13196.1, CUQ13214.1, CUQ18862.1, CUQ19748.1, CUQ24165.1
Mixed, incl. DNA topological change, and Peptidase M60, C-terminal: CUO67027.1, CUO69664.1, CUP34996.1, CUP36923.1, CUP40704.1, CUP47070.1, CUP62026.1, imd, vspIM, CUP68529.1, CUP70001.1, CUP70034.1, exc_2, CUP70096.1, CUP70141.1, CUP70177.1, CUP70208.1, CUP70237.1, CUP70276.1, CUP88081.1, CUP88111.1, CUP98234.1, CUQ02927.1, CUQ19748.1, CUQ24165.1
Mixed, incl. DNA topological change, and Protein of unknown function DUF4099: CUP36923.1, imd, vspIM, CUP68529.1, CUP70001.1, CUP70034.1, exc_2, CUP70096.1, CUP70141.1, CUP70177.1, CUP70208.1, CUP70237.1, CUP70276.1, CUQ02927.1, CUQ19748.1
Mixed, incl. ThiF/MoeB/HesA family: CUP70141.1, CUP70177.1, CUP70208.1, CUP70237.1, CUP70276.1
DDE transposase sub-family, and DNA methylation on adenine: CUP36923.1, imd, vspIM, CUP68529.1, CUQ02927.1, CUQ19748.1
Mixed, incl. Peptidase M60, C-terminal, and Single-stranded DNA-binding protein: CUO67027.1, CUP34996.1, CUP47070.1, CUP88081.1, CUP88111.1, CUP98234.1
Mostly uncharacterized, incl. Peptidase M56, and Penicillinase repressor: CUP09510.1, mecI_1, blaR1, CUP41767.1, CUP48559.1, CUP48598.1, mecI_2, CUP48674.1, CUP61991.1, suhB, CUP93980.1, pgsA1, CUP94038.1, pgpA, ino1, CUP94146.1, zraS_2, zraR_5, CUP96710.1, CUQ13196.1, CUQ13214.1, CUQ18862.1
Mixed, incl. Inositol phosphate metabolism, and Glycerophospholipid metabolism: CUP41767.1, CUP61991.1, suhB, CUP93980.1, pgsA1, CUP94038.1, pgpA, ino1, CUP94146.1, zraS_2, zraR_5, CUP96710.1, CUQ18862.1
Mixed, incl. Inositol phosphate metabolism, and Cellular lipid catabolic process: suhB, CUP93980.1, pgsA1, CUP94038.1, pgpA, ino1
Mixed, incl. Peptidase M56, and Penicillinase repressor: CUP09510.1, mecI_1, blaR1, CUP48559.1, CUP48598.1, mecI_2, CUP48674.1
Mixed, incl. Putative beta-lactamase-inhibitor-like, PepSY-like, and Blockage of phagosome acidification: CUO71250.1, CUO71285.1, CUO71339.1, CUO91327.1, CUO91355.1, CUO99187.1, CUO99219.1, oar_2, yggG, ytfL, CUP02936.1, CUP02971.1, CUP03003.1, CUP12046.1, cat3, CUP12132.1, CUP23158.1, CUP23196.1, qseC, phoP_1, CUP27288.1, CUP41168.1, CUP41309.1, CUP87048.1, CUP91682.1, CUP91711.1, CUP91742.1, CUP91772.1, CUP91989.1, CUP92012.1, CUP92125.1, namA, acr1, btuB_4, CUP92254.1, CUP92275.1, CUQ07054.1, CUQ07088.1, CUQ07170.1, CUQ07188.1
Mixed, incl. Putative beta-lactamase-inhibitor-like, PepSY-like, and Blockage of phagosome acidification: CUO71250.1, CUO71285.1, CUO71339.1, CUO91327.1, CUO91355.1, CUP02936.1, CUP02971.1, CUP03003.1, CUP12046.1, cat3, CUP12132.1, CUP23158.1, CUP23196.1, qseC, phoP_1, CUP27288.1, CUP41168.1, CUP41309.1, CUP87048.1, CUP91682.1, CUP91711.1, CUP91742.1, CUP91772.1, CUQ07054.1, CUQ07088.1, CUQ07170.1, CUQ07188.1
Mixed, incl. Blockage of phagosome acidification, and Outer membrane protein beta-barrel domain 2: CUO71250.1, CUO71285.1, CUO71339.1, CUO91327.1, CUO91355.1, CUP27288.1, CUP91682.1, CUP91711.1, CUP91742.1, CUP91772.1, CUQ07054.1, CUQ07088.1, CUQ07170.1, CUQ07188.1
Mixed, incl. Putative carbohydrate metabolism domain, and Outer membrane protein beta-barrel domain 2: CUO91327.1, CUO91355.1, CUP91682.1, CUP91711.1, CUP91742.1, CUP91772.1, CUQ07170.1, CUQ07188.1
Putative beta-lactamase-inhibitor-like, PepSY-like, and Protein of unknown function DUF4738: CUP02936.1, CUP02971.1, CUP03003.1, CUP23158.1, CUP23196.1, qseC, phoP_1
DNA replication, and DNA replication initiation: dnaX_1, dnaC_1, CUO77996.1, dnaC_2, holA, dnaX_2, dnaG, dnaE, dnaA, CUQ11495.1, polC_1, CUQ21732.1
Mixed, incl. FMN binding, and Aldehyde catabolic process: CUO99187.1, CUO99219.1, oar_2, yggG, ytfL, CUP91989.1, CUP92012.1, CUP92125.1, namA, acr1, btuB_4, CUP92254.1, CUP92275.1
Mixed, incl. PepSY-associated TM protein, and Amide transmembrane transporter activity: CUP92125.1, namA, acr1, btuB_4, CUP92254.1, CUP92275.1
DNA polymerase complex, and Exodeoxyribonuclease X-like, C-terminal: dnaX_1, holA, dnaX_2, dnaE, CUQ11495.1
Mixed, incl. Aldehyde catabolic process, and Domain of unknown function DUF2007: CUO99187.1, CUO99219.1, oar_2, yggG, ytfL
Mixed, incl. Tetracyclin repressor-like, C-terminal domain superfamily, and Mannosylation: arnT, yidA_2, CUP00787.1, CUP00874.1, rlmF, CUP00954.1, CUP00992.1, fadR, xerD_4, CUP01102.1, CUP01146.1
